RNA processing > RNA 3'-end processing > mRNA polyadenylation > Cleavage and Polyadenylation Specificity Factor (CPSF) complex > phosphatase component Ssu72
Brassica napus, MapMan bin assignment (PLAZA 5.0)

Identifier: 16.3.1.2.10
Parent bin: RNA processing > RNA 3'-end processing > mRNA polyadenylation > Cleavage and Polyadenylation Specificity Factor (CPSF) complex

Genes assigned to this bin (4):
- A07p29640
- C06p33820
- C06p47960
- A07p39670
